Protein modification > phosphorylation > protein kinase (Aurora)
Selaginella moellendorffii, MapMan bin assignment (PLAZA 5.0)

Identifier: 18.4.7
Parent bin: Protein modification > phosphorylation

Genes assigned to this bin (1):
- SMO196G0030
